# Carbapenem biosynthesis - Geotalea uraniireducens
KEGG pathway gur00332
Organism: Geotalea uraniireducens (Prokaryotes > Bacteria > Thermodesulfobacteriota > Geotalea)
Projected from a reference pathway through KEGG orthologs, so not all of it need apply to this organism.
Class: Metabolism > Biosynthesis of other secondary metabolites

## Reactions
* L-Glutamate => L-Glutamyl 5-phosphate. ATP + L-Glutamate <=> ADP + L-Glutamyl 5-phosphate (R00239, EC 2.7.2.11). Catalysed by glutamate 5-kinase: Gura_4132.
* L-Glutamyl 5-phosphate => L-Glutamate 5-semialdehyde. L-Glutamate 5-semialdehyde + Orthophosphate + NADP+ <=> L-Glutamyl 5-phosphate + NADPH + H+ (R03313, EC 1.2.1.41). Catalysed by glutamate-5-semialdehyde dehydrogenase: Gura_4131.
